Organism: Populus trichocarpa
Source: MapMan bin assignment (PLAZA 5.0)

Genes assigned to this bin (1):
- LOC112327520 (ribulose-phosphate 3-epimerase, cytoplasmic isoform)

MapMan bin: Carbohydrate metabolism > oxidative pentose phosphate pathway > non-oxidative phase > ribulose-phosphate 3-epimerase
Identifier: 3.9.2.2
Parent bin: Carbohydrate metabolism > oxidative pentose phosphate pathway > non-oxidative phase
